Amino acid metabolism

Organism: Selaginella moellendorffii
Source: Plant Reactome R-SMO-2744343; GO: amino acid metabolic process (GO:0006520)

Inferred computationally, by protein orthology, from the curated rice pathway; names of forms and residue numbers follow that pathway's proteins.

Parent pathway: Metabolism and regulation
Sub-pathways:
- Citrulline-nitric oxide cycle
- Methionine salvage pathway
- S-adenosyl-L-methionine cycle
- S-methylmethionine cycle
- Amino acid biosynthesis
- Amino acid catabolism

Participating genes (sub-pathways included) (304): COMT1-1, COMT1-2, EMB2196-1, EMB2196-2, LOC112343868, LOC9628956, LOC9628976, LOC9629466, LOC9629543, LOC9629606, LOC9629848, LOC9629988, LOC9630123, LOC9630137, LOC9630237, LOC9630258, LOC9630357, LOC9630412, LOC9630674, LOC9630707, LOC9630845, LOC9631017, LOC9631108, LOC9631282, LOC9631288, LOC9631387, LOC9631393, LOC9631401, LOC9631536, LOC9631606, LOC9631655, LOC9631683, LOC9631941, LOC9631946, LOC9632097, LOC9632145, LOC9632329, LOC9632515, LOC9632670, LOC9632692, LOC9632932, LOC9633137, LOC9633143, LOC9633157, LOC9633219, LOC9633401, LOC9633413, LOC9633574, LOC9633693, LOC9633757, LOC9633933, LOC9634142, LOC9634268, LOC9634365, LOC9634525, LOC9634617, LOC9634709, LOC9634739, LOC9634796, LOC9635012, LOC9635670, LOC9635795, LOC9636001, LOC9636241, LOC9636392, LOC9636432, LOC9636480, LOC9636518, LOC9636840, LOC9637223, LOC9637226, LOC9637316, LOC9637341, LOC9637946, LOC9638077, LOC9638272, LOC9638330, LOC9638405, LOC9638416, LOC9638639, LOC9638760, LOC9639302, LOC9639391, LOC9639611, LOC9639626, LOC9639642, LOC9640288, LOC9640364, LOC9640777, LOC9640845, LOC9640956, LOC9641204, LOC9641470, LOC9641814, LOC9641966, LOC9642064, LOC9642066, LOC9642187, LOC9642226, LOC9642236, LOC9642264, LOC9642306, LOC9642308, LOC9642323, LOC9642574, LOC9642575, LOC9642696, LOC9642763, LOC9642929, LOC9643030, LOC9643159, LOC9643160, LOC9643225, LOC9643468, LOC9643763, LOC9643779, LOC9643825, LOC9643925, LOC9644027, LOC9644206, LOC9644254, LOC9644502, LOC9644604, LOC9644934, LOC9645034, LOC9645075, LOC9645131, LOC9645158, LOC9645264, LOC9645265, LOC9645361, LOC9645520, LOC9645634, LOC9645810, LOC9645932, LOC9646044, LOC9646196, LOC9646225, LOC9646308, LOC9646325, LOC9646333, LOC9646337, LOC9646353, LOC9646474, LOC9646582, LOC9646666, LOC9646755, LOC9646840, LOC9647278, LOC9647364, LOC9647423, LOC9647443, LOC9647594, LOC9647645, LOC9647816, LOC9647972, LOC9648084, LOC9648088, LOC9648274, LOC9648888, LOC9649099, LOC9649129, LOC9649700, LOC9649851, LOC9650102, LOC9650114, LOC9650205, LOC9650221, LOC9650297, LOC9650344, LOC9650382, LOC9650470, LOC9650500, LOC9650511, LOC9650539, LOC9650572, LOC9650642, LOC9650684, LOC9650766, LOC9651065, LOC9651182, LOC9651620, LOC9651646, LOC9651663, LOC9651810, LOC9652234, LOC9652361, LOC9652404, LOC9652519, LOC9652561, LOC9652805, LOC9652818, LOC9652933, LOC9652971, LOC9653103, LOC9653115, LOC9653307, LOC9653384, LOC9653571, LOC9653668, LOC9653780, LOC9653782, LOC9653813, LOC9654004, LOC9654096, LOC9654162, LOC9654246, LOC9654267, LOC9654294, LOC9654682, LOC9654950, LOC9655203, LOC9655206, LOC9655342, LOC9655358, LOC9655541, LOC9655644, LOC9655692, LOC9655734, LOC9656310, LOC9656320, LOC9656342, LOC9656352, LOC9656547, LOC9656843, LOC9656931, LOC9656977, LOC9657148, LOC9657351, LOC9657390, LOC9657449, LOC9657471, LOC9657521, LOC9657800, LOC9657854, LOC9657890, LOC9657991, LOC9658015, LOC9658016, LOC9658051, LOC9658053, LOC9658158, LOC9658362, LOC9658418, LOC9658503, LOC9658525, LOC9658532, LOC9658758, LOC9658854, LOC9659081, LOC9659125, LOC9659140, LOC9659141, LOC9659154, LOC9659327, LOC9659354, LOC9659391, LOC9659468, LOC9659561, LOC9659629, LOC9659815, LOC9659846, LOC9659847, LOC9659881, LOC9660248, LOC9660349, LOC9660416, LOC9660471, LOC9660689, LOC9660903, LOC9660915, LOC9661298, LOC9661354, LOC9661853, LOC9661951, LOC9662122, LOC9662265, LOC9662387, LOC9662552, LOC9662584, LOC9662954, LOC9662980, LOC9663006, LOC9663199, LOC9663231, SELMODRAFT_110159, SELMODRAFT_123026, SELMODRAFT_155592, SELMODRAFT_167719, SELMODRAFT_235633, SELMODRAFT_405683, SELMODRAFT_408729, SELMODRAFT_413706, SELMODRAFT_417335, SELMODRAFT_420025, SELMODRAFT_421784, SELMODRAFT_439142, SELMODRAFT_75562, SELMODRAFT_76878, SELMODRAFT_77370, SELMODRAFT_79178, SELMODRAFT_83206, SELMODRAFT_86863, SELMODRAFT_97357